# Biosynthesis of unsaturated fatty acids - Polymorphum gilvum
KEGG pathway pgv01040
Organism: Polymorphum gilvum (Prokaryotes > Bacteria > Alphaproteobacteria > Polymorphum)
Projected from a reference pathway through KEGG orthologs, so not all of it need apply to this organism.
Class: Metabolism > Lipid metabolism

Reactions
- Palmitoyl-CoA => Hexadecanoic acid. Palmitoyl-CoA + H2O <=> CoA + Hexadecanoic acid (R01274, EC 3.1.2.2, 3.1.2.20, 3.1.2.-). Catalysed by acyl-CoA thioesterase I: tesA (SL003B_0443); acyl-CoA thioesterase II: SL003B_0110; acyl-CoA thioesterase: yciA (SL003B_3459).
